Menaquinone biosynthesis in Aegithalos caudatus

Class: Quinol/quinone metabolism. Proteins placed by automatic annotation (unreviewed entries).

Member: 4-hydroxybenzoate polyprenyltransferase (EC 2.5.1.39). Genes: Ubiad1 (AEGCAU_R02390, A0A850YJZ4)
  menadiol + (2E,6E,10E)-geranylgeranyl diphosphate = menaquinol-4 + diphosphate [RHEA:74083]
  all-trans-decaprenyl diphosphate + 4-hydroxybenzoate = 4-hydroxy-3-(all-trans-decaprenyl)benzoate + diphosphate [RHEA:44564]
